# efna2a
Organism: Danio rerio

Ligands in cell-cell communication lists:
epha2a: listed by ConnectomeDB2025; inferred from the human pair; PMID 15777695, 22568954
epha3 (Ephrin type-A receptor 3): listed by ConnectomeDB2025; inferred from the human pair; PMID 10958785, 22568954
epha4a (Ephrin type-A receptor 4a (Fragment)): listed by ConnectomeDB2025; inferred from the human pair; PMID 22568954
epha4b: listed by ConnectomeDB2025; inferred from the human pair; PMID 22568954
epha6: listed by ConnectomeDB2025; inferred from the human pair; PMID 22568954
epha7: listed by ConnectomeDB2025; inferred from the human pair; PMID 15777695, 22568954
epha8: listed by ConnectomeDB2025; inferred from the human pair; PMID 22568954
ephb2a: listed by ConnectomeDB2025; inferred from the human pair; PMID 22568954